Glycogen biosynthesis in Nocardioides pocheonensis

Class: Glycan biosynthesis. Proteins placed by automatic annotation (unreviewed entries).

Member: maltokinase (EC 2.7.1.175). Genes: EFL26_22480 (A0A3N0GGA1)
  D-maltose + ATP = alpha-maltose 1-phosphate + ADP + H(+) [RHEA:31915]
Other members. Genes: glgB (EFL26_22485, A0A3N0GGI1)
